Organism: Setaria italica
Source: MapMan bin assignment (PLAZA 5.0)

Genes assigned to this bin (2):
- Seita.5G232400
- Seita.5G232500

MapMan bin: Lipid metabolism > lipid degradation > sphingolipid degradation > ceramidase activities > neutral ceramidase (NCER)
Identifier: 5.7.5.2.1
Parent bin: Lipid metabolism > lipid degradation > sphingolipid degradation > ceramidase activities
